Organism: Acromyrmex heyeri. Proteins placed by automatic annotation (unreviewed entries).

Member: sulfate adenylyltransferase (EC 2.7.7.4). Genes: Papss_1 (G6Z77_0011492, A0A836EVR1), Papss_0 (G6Z77_0003124, A0A836JS95)
  sulfate + ATP + H(+) = adenosine 5'-phosphosulfate + diphosphate [RHEA:18133]

Pathway: sulfate assimilation (sulfur metabolism) in Acromyrmex heyeri.
